MapMan bin: Cell cycle organisation > mitosis and meiosis > meiotic recombination > DNA strand exchange > HOP2-MND1 presynaptic filament stabilization complex > component MND1
Species: Quercus lobata
Database: MapMan bin assignment (PLAZA 5.0)
Identifier: 13.3.5.4.5.1
Parent bin: Cell cycle organisation > mitosis and meiosis > meiotic recombination > DNA strand exchange > HOP2-MND1 presynaptic filament stabilization complex

Genes assigned to this bin (1):
- ATMND1 (Mnd1 family protein)
